Glycine biosynthesis in Candidatus Naiadarchaeum limnaeum

Class: Amino-acid biosynthesis. Proteins placed by automatic annotation (unreviewed entries).

Other members. Genes: glyA (H1016_01015, A0A832UMV1)
